# O-Antigen repeat unit biosynthesis - Cellulomonas iranensis
KEGG pathway cira00542
Organism: Cellulomonas iranensis (Prokaryotes > Bacteria > Actinomycetota > Cellulomonas)
Genes are placed on KEGG's reference pathway by orthology. The organism may not use every step.
Class: Metabolism > Glycan biosynthesis and metabolism

O-antigen is a repetitive glycan polymer synthesized as the most variable part in the lipopolysaccharide (LPS) biosynthesis (map00541). Structural diversity of O-antigen repeat units results from genetic diversity as summarized here for completely sequenced Escherichia coli genomes, many of which are for pathogenic strains.

## Genes
LFM56_12955: undecaprenyl/decaprenyl-phosphate alpha-N-acetylglucosaminyl 1-phosphate transferase [K02851; EC 2.7.8.33, 2.7.8.35]
